Exopolysaccharide biosynthesis - Pseudomonas fitomaticsae
KEGG pathway pfit00543
Organism: Pseudomonas fitomaticsae (Prokaryotes > Bacteria > other Gammaproteobacteria > Pseudomonas)
The steps and any description are KEGG's general ones. This genome's genes are matched to them by orthology.
Class: Metabolism > Glycan biosynthesis and metabolism

[Genes]
* alg8 (KJY40_05930): mannuronan synthase [K19290; EC 2.4.1.33]
* KJY40_05925: PilZ domain-containing protein [K19291; EC 2.4.1.33]
* KJY40_05895: MBOAT family protein [K19294]
* KJY40_24855: MBOAT family protein [K19294]
* KJY40_05890: alginate O-acetyltransferase [K19295]
* KJY40_05885: alginate O-acetyltransferase AlgF [K19296]
* KJY40_05905: alginate O-acetyltransferase [K19293]
* pgaC (KJY40_01885): poly-beta-1,6 N-acetyl-D-glucosamine synthase [K11936; EC 2.4.1.-]
* pgaD (KJY40_01890): poly-beta-1,6-N-acetyl-D-glucosamine biosynthesis protein PgaD [K11937]
* KJY40_02210: serine acetyltransferase [K00640; EC 2.3.1.30]
* cysE (KJY40_24720): serine O-acetyltransferase [K00640; EC 2.3.1.30]
